A KEGG organism pathway
Organism: Thermoanaerobacter sp. X514 (Prokaryotes > Bacteria > Clostridia > Thermoanaerobacter)
Genes are placed on KEGG's reference pathway by orthology. The organism may not use every step.

[Genes]
  Teth514_0506: 8-oxoguanine DNA glycosylase domain protein [K03660; EC 3.2.2.-, 4.2.99.18]
  Teth514_1299: endonuclease III [K10773; EC 3.2.2.-, 4.2.99.18]
  Teth514_0050: DNA-3-methyladenine glycosylase I [K01246; EC 3.2.2.20]
  Teth514_1777: phage SPO1 DNA polymerase-related protein [K21929; EC 3.2.2.27]
  Teth514_1518: Xylose isomerase domain protein TIM barrel [K01151; EC 3.1.21.2]
  Teth514_1465: single-stranded-DNA-specific exonuclease RecJ [K07462; EC 3.1.-.-]
  Teth514_0538: DNA ligase, NAD-dependent [K01972; EC 6.5.1.2]

This pathway is Base excision repair - Thermoanaerobacter sp. X514.
KEGG pathway tex03410
Class: Genetic Information Processing > Replication and repair
